# RNA processing > organelle machinery > pre-mRNA splicing > plastidial RNA splicing > splicing factor (HPE1)

Organism: Solanum tuberosum
Source: MapMan bin assignment (PLAZA 5.0)

Genes assigned to this bin (1):
- LOC102605327 (uncharacterized LOC102605327)

Identifier: 16.11.4.1.6
Parent bin: RNA processing > organelle machinery > pre-mRNA splicing > plastidial RNA splicing
